Organism: Gallus gallus

Receptors in cell-cell communication lists:
- APP: listed by ConnectomeDB2025; inferred from the human pair; PMID 34515635
- FZD1 (Frizzled-1): listed by ConnectomeDB2025; inferred from the human pair; PMID 25605717
- FZD2 (Frizzled-2 (Fragment)): listed by ConnectomeDB2025; inferred from the human pair; PMID 19910923, 25605717, 9389482
- FZD3 (Frizzled-3 (Fragment)): listed by ConnectomeDB2025; inferred from the human pair; PMID 39174501
- FZD4 (Frizzled-4): listed by ConnectomeDB2025; inferred from the human pair; PMID 10990458, 25605717, 27458145, 28546512
- FZD5: listed by ConnectomeDB2025; inferred from the human pair; PMID 11092808, 25605717, 35295855, 37014927, 9054360
- FZD6 (Frizzled-6 (Fragment)): listed by ConnectomeDB2025; inferred from the human pair; PMID 21665003, 24873871, 39174501
- FZD7 (Frizzled-7): listed by ConnectomeDB2025; inferred from the human pair; PMID 10990458, 25605717
- FZD8 (Frizzled-8 (Fragment)): listed by ConnectomeDB2025; inferred from the human pair; PMID 20093360, 25605717
- FZD9 (Frizzled-9 (Fragment)): listed by ConnectomeDB2025; inferred from the human pair; PMID 27402827
- LRP5: listed by ConnectomeDB2025; inferred from the human pair; PMID 35295855
- LRP6: listed by ConnectomeDB2025; inferred from the human pair; PMID 19056682
- MCAM: listed by ConnectomeDB2025; inferred from the human pair; PMID 24335906
- PTK7 (Inactive tyrosine-protein kinase 7): listed by ConnectomeDB2025; inferred from the human pair; PMID 26499793
- ROR1: listed by ConnectomeDB2025; inferred from the human pair; PMID 18287027
- ROR2: listed by ConnectomeDB2025; inferred from the human pair; PMID 12839624, 16602827, 38780011, 39229119
- RYK: listed by ConnectomeDB2025; inferred from the human pair; PMID 16723543, 29930766, 33178184
- TLR2: listed by ConnectomeDB2025; inferred from the human pair; PMID 31098409
- TLR4: listed by ConnectomeDB2025; inferred from the human pair; PMID 31098409
- TMEM67: listed by ConnectomeDB2025; inferred from the human pair; PMID 26035863
- VANGL2: listed by ConnectomeDB2025; inferred from the human pair; PMID 21316585

Ligand: WNT5A